A KEGG organism pathway
Organism: Sphingobacterium multivorum (Prokaryotes > Bacteria > Bacteroidota > Sphingobacterium)
The steps and any description are KEGG's general ones. This genome's genes are matched to them by orthology.

Genes
* I6J00_02605: DNA polymerase III subunit epsilon [K02342; EC 2.7.7.7]
* I6J00_04020: GIY-YIG nuclease family protein [K02342; EC 2.7.7.7]
* I6J00_14130: 3'-5' exonuclease [K02342; EC 2.7.7.7]
* I6J00_16275: hypothetical protein [K02342; EC 2.7.7.7]
* I6J00_17795: 3'-5' exonuclease [K02342; EC 2.7.7.7]
* I6J00_01425: DNA polymerase III subunit alpha [K02337; EC 2.7.7.7]
* I6J00_01700: DNA polymerase III subunit alpha [K02337; EC 2.7.7.7]
* I6J00_05300: DNA polymerase III subunit alpha [K02337; EC 2.7.7.7]
* dnaE (I6J00_11955): DNA polymerase III subunit alpha [K02337; EC 2.7.7.7]
* I6J00_24365: DNA polymerase III subunit gamma/tau [K02343; EC 2.7.7.7]
* I6J00_16950: DNA polymerase III subunit [K02341; EC 2.7.7.7]
* holA (I6J00_07255): DNA polymerase III subunit delta [K02340; EC 2.7.7.7]
* dnaN (I6J00_16955): DNA polymerase III subunit beta [K02338; EC 2.7.7.7]
* dnaB (I6J00_07570): replicative DNA helicase [K02314; EC 5.6.2.3]
* I6J00_15190: DNA primase [K02316; EC 2.7.7.101]
* I6J00_05345: single-stranded DNA-binding protein [K03111]
* I6J00_08595: single-stranded DNA-binding protein [K03111]
* ssb (I6J00_18885): single-stranded DNA-binding protein [K03111]
* ssb (I6J00_19065): single-stranded DNA-binding protein [K03111]
* I6J00_19300: single-stranded DNA-binding protein [K03111]
* rnhA (I6J00_02615): ribonuclease HI [K03469; EC 3.1.26.4]
* I6J00_15865: ribonuclease HII [K03470; EC 3.1.26.4]
* polA (I6J00_15940): DNA polymerase I [K02335; EC 2.7.7.7]
* ligA (I6J00_11925): NAD-dependent DNA ligase LigA [K01972; EC 6.5.1.2]

Name of this pathway: DNA replication - Sphingobacterium multivorum
KEGG pathway smui03030
Class: Genetic Information Processing > Replication and repair

A complex network of interacting proteins and enzymes is required for DNA replication. Generally, DNA replication follows a multistep enzymatic pathway. At the DNA replication fork, a DNA helicase (DnaB or MCM complex) precedes the DNA synthetic machinery and unwinds the duplex parental DNA in cooperation with the SSB or RPA. On the leading strand, replication occurs continuously in a 5 to 3 direction, whereas on the lagging strand, DNA replication occurs discontinuously by synthesis and joining of short Okazaki fragments. In prokaryotes, the leading strand replication apparatus consists of a DNA polymerase (pol III core), a sliding clamp (beta), and a clamp loader (gamma delta complex). The DNA primase (DnaG) is needed to form RNA primers. Normally, during replication of the lagging-strand DNA template, an RNA primer is removed either by an RNase H or by the 5 to 3 exonuclease activity of DNA pol I, and the DNA ligase joins the Okazaki fragments. In eukaryotes, three DNA polymerases (alpha, delta, and epsilon) have been identified. DNA primase forms a permanent complex with DNA polymerase alpha. PCNA and RFC function as a clamp and a clamp loader. FEN 1 and RNase H1 remove the RNA from the Okazaki fragments and DNA ligase I joins the DNA.
